Propanoate degradation in Enorma massiliensis

Class: Organic acid metabolism. Proteins placed by automatic annotation (unreviewed entries).

Member: 3-isopropylmalate dehydratase (EC 4.2.1.33). Genes: leuC (B5G21_08160, A0A1Y3TZZ3)
  (2R,3S)-3-isopropylmalate = (2S)-2-isopropylmalate [RHEA:32287]
